CDP-diacylglycerol biosynthesis in Corynebacterium efficiens YS-314

Class: Phospholipid metabolism. Proteins placed by automatic annotation (unreviewed entries).

Sub-pathway: CDP-diacylglycerol from sn-glycerol 3-phosphate
Step 3 of 3: phosphatidate cytidylyltransferase (EC 2.7.7.41). Genes: Q8FP76
  a 1,2-diacyl-sn-glycero-3-phosphate + CTP + H(+) = a CDP-1,2-diacyl-sn-glycerol + diphosphate [RHEA:16229]
